Histidine biosynthesis in Natronosporangium hydrolyticum DSM 106523

Genome GCF_016925615.1 (Actinomycetota); 10 of 11 orthologous groups present.

- PrsA, Phosphoribosylpyrophosphate synthetase (COG0462; EC 2.7.6.1): JQS43_RS03585 (WP_239677628.1, 326 aa)
  D-ribose 5-phosphate + ATP = 5-phospho-alpha-D-ribose 1-diphosphate + AMP + H(+)
- HisG, ATP phosphoribosyltransferase (COG0040; EC 2.4.2.17): JQS43_RS12445 (WP_239679236.1, 281 aa)
  1-(5-phospho-beta-D-ribosyl)-ATP + diphosphate = 5-phospho-alpha-D-ribose 1-diphosphate + ATP
- HisI2, Phosphoribosyl-ATP pyrophosphohydrolase (COG0140; EC 3.6.1.31): JQS43_RS12440 (WP_239679235.1, 87 aa)
  1-(5-phospho-beta-D-ribosyl)-ATP + H2O = 1-(5-phospho-beta-D-ribosyl)-5'-AMP + diphosphate + H(+)
- HisI1, Phosphoribosyl-AMP cyclohydrolase (COG0139; EC 3.5.4.19): JQS43_RS08930 (WP_239678590.1, 134 aa)
  1-(5-phospho-beta-D-ribosyl)-5'-AMP + H2O = 1-(5-phospho-beta-D-ribosyl)-5-[(5-phospho-beta-D-ribosylamino)methylideneamino]imidazole-4-carboxamide
- HisA, Phosphoribosylformimino-5-aminoimidazole carboxamide ribonucleotide (ProFAR) isomerase (COG0106; EC 5.3.1.16): JQS43_RS08875 (WP_239678579.1, 242 aa)
  1-(5-phospho-beta-D-ribosyl)-5-[(5-phospho-beta-D-ribosylamino)methylideneamino]imidazole-4-carboxamide = 5-[(5-phospho-1-deoxy-D-ribulos-1-ylimino)methylamino]-1-(5-phospho-beta-D-ribosyl)imidazole-4-carboxamide
- HisF, Imidazole glycerol-phosphate, synthase subunit (COG0107; EC 4.3.2.10): JQS43_RS08885 (WP_239678581.1, 253 aa)
  5-[(5-phospho-1-deoxy-D-ribulos-1-ylimino)methylamino]-1-(5-phospho-beta-D-ribosyl)imidazole-4-carboxamide + L-glutamine = D-erythro-1-(imidazol-4-yl)glycerol 3-phosphate + 5-amino-1-(5-phospho-beta-D-ribosyl)imidazole-4-carboxamide + L-glutamate + H(+)
- HisH, Imidazole glycerol-phosphate synthase, glutamine amidotransferase subunit (COG0118; EC 4.3.2.10): JQS43_RS08865 (WP_239678577.1, 208 aa)
  5-[(5-phospho-1-deoxy-D-ribulos-1-ylimino)methylamino]-1-(5-phospho-beta-D-ribosyl)imidazole-4-carboxamide + L-glutamine = D-erythro-1-(imidazol-4-yl)glycerol 3-phosphate + 5-amino-1-(5-phospho-beta-D-ribosyl)imidazole-4-carboxamide + L-glutamate + H(+)
- HisB2, Imidazole glycerol-phosphate dehydratase (COG0131; EC 4.2.1.19): JQS43_RS08855 (WP_239678575.1, 206 aa)
  D-erythro-1-(imidazol-4-yl)glycerol 3-phosphate = 3-(imidazol-4-yl)-2-oxopropyl phosphate + H2O
- HIS2, Histidinol phosphatase, PHP family (COG1387; EC 3.1.3.15): JQS43_RS00245 (WP_239677026.1, 356 aa)
  L-histidinol phosphate + H2O = L-histidinol + phosphate
- HisD, Histidinol dehydrogenase (COG0141; EC 1.1.1.23): JQS43_RS08845 (WP_239678573.1, 436 aa)
  L-histidinol + 2 NAD(+) + H2O = L-histidine + 2 NADH + 3 H(+)
Not found in this genome: HisB1/GmhB (COG0241)
